D-xylose degradation in Magnaporthiopsis poae ATCC 64411

Class: Carbohydrate metabolism. Proteins placed by automatic annotation (unreviewed entries).

Other members. Genes: MAPG_07134 (A0A0C4E3V9)
